UMP biosynthesis via de novo pathway in Exidia glandulosa HHB12029

Class: Pyrimidine metabolism. Proteins placed by automatic annotation (unreviewed entries).

Sub-pathway: (S)-dihydroorotate from bicarbonate
Step 2 of 3: aspartate carbamoyltransferase (EC 2.1.3.2); carbamoyl-phosphate synthase (glutamine-hydrolyzing) (EC 6.3.5.5); dihydroorotase (EC 3.5.2.3); carbamoyl-phosphate synthase (ammonia) (EC 6.3.4.16); glutaminase (EC 3.5.1.2). Genes: EXIGLDRAFT_641193 (A0A165M8Y5)
  carbamoyl phosphate + L-aspartate = N-carbamoyl-L-aspartate + phosphate + H(+) [RHEA:20013]
  hydrogencarbonate + L-glutamine + 2 ATP + H2O = carbamoyl phosphate + L-glutamate + 2 ADP + phosphate + 2 H(+) [RHEA:18633]
  (S)-dihydroorotate + H2O = N-carbamoyl-L-aspartate + H(+) [RHEA:24296]
  hydrogencarbonate + NH4(+) + 2 ATP = carbamoyl phosphate + 2 ADP + phosphate + 2 H(+) [RHEA:18029]
  L-glutamine + H2O = L-glutamate + NH4(+) [RHEA:15889]

Sub-pathway: orotate from (S)-dihydroorotate (quinone route)
Step 1 of 1: dihydroorotate dehydrogenase (quinone) (EC 1.3.5.2). Genes: EXIGLDRAFT_717813 (A0A165I3I5)
  (S)-dihydroorotate + a quinone = orotate + a quinol [RHEA:30187]

Sub-pathway: UMP from orotate
Step 2 of 2: orotidine-5'-phosphate decarboxylase (EC 4.1.1.23). Genes: EXIGLDRAFT_716084 (A0A165QU67)
  orotidine 5'-phosphate + H(+) = UMP + CO2 [RHEA:11596]

Not placed at a step:
Other members. Genes: EXIGLDRAFT_684529 (A0A165CMU2), EXIGLDRAFT_840534 (A0A165EDV3), EXIGLDRAFT_600260 (A0A165QTL1)
